Protein neddylation in Caenorhabditis remanei

Class: Protein modification. Proteins placed by automatic annotation (unreviewed entries).

Other members. Genes: Cre-ula-1 (CRE_20199, E3MCL9), Cre-rfl-1 (CRE_23695, E3N9A9), FL82_10108 (A0A260Z9V9), FL82_10058 (A0A260ZAH2)
